Pathway: Ascorbate and aldarate metabolism - Aeromonas encheleia
KEGG pathway ael00053
Organism: Aeromonas encheleia (Prokaryotes > Bacteria > other Gammaproteobacteria > Aeromonas)
The steps and any description are KEGG's general ones. This genome's genes are matched to them by orthology.
Class: Metabolism > Carbohydrate metabolism

## UDP-GlcA/GalA biosynthesis, UDP-Glc => UDP-GlcA => UDP-GalA (module M00999, complete in this genome)
Step 1: UDP-glucose => UDP-glucuronate. UDP-glucose + H2O + 2 NAD+ <=> UDP-glucuronate + 2 NADH + 2 H+ (R00286, EC 1.1.1.22). Catalysed by UDPglucose 6-dehydrogenase: ywqF (NCTC12917_03402).
Step 2: UDP-glucuronate <=> UDP-D-galacturonate (R01385, EC 5.1.3.6). Catalysed by UDP-glucuronate 4-epimerase: strE (NCTC12917_03403).

## Modules complete in this genome
  UDP-GlcA/GalA biosynthesis, UDP-Glc => UDP-GlcA => UDP-GalA (M00999)
